EMBL GEMs Alkalispirochaeta odontotermitis JC202: Cofactor and Prosthetic Group Biosynthesis
Organism: Alkalispirochaeta odontotermitis JC202
95 reactions and 58 genes.
The model file names no subsystems; reactions are grouped by the subsystem or pathway that their identifiers have in BiGG, VMH, KEGG or MetaCyc, so a group may be only a fragment of its pathway.

reaction | equation | compartment | EC | gene rule | PMID
4-aminobenzoate synthase | 4-amino-4-deoxychorismate => 4-Aminobenzoate + H+ + Pyruvate | cytosol | 4.1.3.38 | WP_052079954.1 | -
Dihydropteroate synthase | 4-Aminobenzoate + 6-hydroxymethyl-dihydropterin pyrophosphate => Dihydropteroate + Diphosphate | cytosol | 2.5.1.15 | WP_052080376.1 | -
Dihydrofolate synthase | ATP + Dihydropteroate + L-Glutamate => ADP + 7,8-Dihydrofolate + H+ + Phosphate | cytosol | 6.3.2.17 | WP_052079871.1 or WP_052080376.1 | -
Dihydrofolate reductase | 7,8-Dihydrofolate + H+ + Nicotinamide adenine dinucleotide phosphate - reduced <=> Nicotinamide adenine dinucleotide phosphate + 5,6,7,8-Tetrahydrofolate | cytosol | 1.5.1.3 | - | -
1-deoxy-D-xylulose 5-phosphate synthase | Glyceraldehyde 3-phosphate + H+ + Pyruvate => CO2 + 1-deoxy-D-xylulose 5-phosphate | cytosol | 2.2.1.7 | - | -
1-deoxy-D-xylulose reductoisomerase | 1-deoxy-D-xylulose 5-phosphate + H+ + Nicotinamide adenine dinucleotide phosphate - reduced => 2-C-methyl-D-erythritol 4-phosphate + Nicotinamide adenine dinucleotide phosphate | cytosol | 1.1.1.267 | WP_037561925.1 | -
2-C-methyl-D-erythritol 4-phosphate cytidylyltransferase | 2-C-methyl-D-erythritol 4-phosphate + CTP + H+ => 4-(cytidine 5'-diphospho)-2-C-methyl-D-erythritol + Diphosphate | cytosol | 2.7.7.60 | - | -
4-(cytidine 5'-diphospho)-2-C-methyl-D-erythritol kinase | 4-(cytidine 5'-diphospho)-2-C-methyl-D-erythritol + ATP => 2-phospho-4-(cytidine 5'-diphospho)-2-C-methyl-D-erythritol + ADP + H+ | cytosol | 2.7.1.148 | WP_037564393.1 | -
2-C-methyl-D-erythritol 2,4-cyclodiphosphate synthase | 2-phospho-4-(cytidine 5'-diphospho)-2-C-methyl-D-erythritol => 2-C-methyl-D-erythritol 2,4-cyclodiphosphate + CMP | cytosol | 4.6.1.12 | - | -
2C-methyl-D-erythritol 2,4 cyclodiphosphate dehydratase | 2-C-methyl-D-erythritol 2,4-cyclodiphosphate + Nicotinamide adenine dinucleotide - reduced => 1-hydroxy-2-methyl-2-(E)-butenyl 4-diphosphate + H2O + Nicotinamide adenine dinucleotide | cytosol | - | - | -
1-hydroxy-2-methyl-2-(E)-butenyl 4-diphosphate reductase (dmpp) | H+ + 1-hydroxy-2-methyl-2-(E)-butenyl 4-diphosphate + Nicotinamide adenine dinucleotide - reduced => Dimethylallyl diphosphate + H2O + Nicotinamide adenine dinucleotide | cytosol | 1.17.1.2 | WP_037561169.1 | -
Dimethylallyltranstransferase | Dimethylallyl diphosphate + Isopentenyl diphosphate => Geranyl diphosphate + Diphosphate | cytosol | 2.5.1.1 | - | -
Geranyltranstransferase | Geranyl diphosphate + Isopentenyl diphosphate => Farnesyl diphosphate + Diphosphate | cytosol | 2.5.1.10 | - | -
Octaprenyl pyrophosphate synthase | Farnesyl diphosphate + 5 Isopentenyl diphosphate => All-trans-Octaprenyl diphosphate + 5 Diphosphate | cytosol | 2.5.1.90 | - | -
1,4-dihydroxy-2-naphthoate octaprenyltransferase | 1,4-Dihydroxy-2-naphthoate + H+ + All-trans-Octaprenyl diphosphate => 2-Demethylmenaquinol 8 + CO2 + Diphosphate | cytosol | 2.5.1.74 | WP_037564010.1 or WP_077067654.1 | -
S-adenosylmethione:2-demthylmenaquinole methyltransferase (menaquinone 8) | 2-Demethylmenaquinol 8 + S-Adenosyl-L-methionine => S-Adenosyl-L-homocysteine + H+ + Menaquinol 8 | cytosol | 2.1.1.163 | WP_052079835.1 | -
Hydroxybenzoate octaprenyltransferase | 4-Hydroxybenzoate + All-trans-Octaprenyl diphosphate => 3-Octaprenyl-4-hydroxybenzoate + Diphosphate | cytosol | 2.5.1.39 | - | -
Octaprenyl-hydroxybenzoate decarboxylase | 3-Octaprenyl-4-hydroxybenzoate + H+ => 2-Octaprenylphenol + CO2 | cytosol | 4.1.1.98 | WP_037564109.1 | -
2-Octaprenylphenol hydroxylase | 2-Octaprenylphenol + 0.5 O2 => 2-Octaprenyl-6-hydroxyphenol | cytosol | - | WP_037564874.1 | -
Undecaprenyl diphosphate synthase | Farnesyl diphosphate + 8 Isopentenyl diphosphate => 8 Diphosphate + Undecaprenyl diphosphate | cytosol | 2.5.1, 2.5.1.31, 2.5.1. | WP_037563514.1 or WP_052079992.1 | -
1-hydroxy-2-methyl-2-(E)-butenyl 4-diphosphate reductase (ipdp) | H+ + 1-hydroxy-2-methyl-2-(E)-butenyl 4-diphosphate + Nicotinamide adenine dinucleotide - reduced => H2O + Isopentenyl diphosphate + Nicotinamide adenine dinucleotide | cytosol | 1.17.1.2 | WP_037561169.1 | -
Pyridoxine 5'-phosphate synthase | 1-deoxy-D-xylulose 5-phosphate + Nicotinamide adenine dinucleotide + O-Phospho-4-hydroxy-L-threonine => CO2 + H+ + 2 H2O + Nicotinamide adenine dinucleotide - reduced + Pyridoxine 5'-phosphate + Phosphate | cytosol | - | - | -
Pyridoxine 5'-phosphate oxidase | O2 + Pyridoxine 5'-phosphate => Hydrogen peroxide + Pyridoxal 5'-phosphate | cytosol | 1.4.3.5 | WP_037564489.1 | -
Alanine transaminase | L-Alanine + Pyridoxal 5'-phosphate => Pyridoxamine 5'-phosphate + Pyruvate | cytosol | - | - | -
Pyridoxamine 5'-phosphate oxidase | H2O + O2 + Pyridoxamine 5'-phosphate => Hydrogen peroxide + Ammonium + Pyridoxal 5'-phosphate | cytosol | 1.4.3.5 | WP_037564489.1 | -
Thiazole phosphate synthesis | ATP + L-Cysteine + 1-deoxy-D-xylulose 5-phosphate + L-Tyrosine => 4-Methyl-5-(2-phosphoethyl)-thiazole + L-Alanine + AMP + CO2 + H+ + H2O + Diphosphate + 4-Hydroxy-benzyl alcohol | cytosol | - | WP_037564098.1 | -
Thiamine-phosphate diphosphorylase | 2-Methyl-4-amino-5-hydroxymethylpyrimidine diphosphate + 4-Methyl-5-(2-phosphoethyl)-thiazole + H+ => Diphosphate + Thiamin monophosphate | cytosol | 2.5.1.3 | WP_037561162.1 or WP_037561166.1 | -
Thiamine-phosphate kinase | ATP + Thiamin monophosphate => ADP + Thiamine diphosphate | cytosol | 2.7.4.16 | WP_037561161.1 | -
Acidphosphatase | 2 H2O + Thiamine diphosphate => H+ + 2 Phosphate + Thiamin | cytosol | 3.1.3.2 | - | -
Thiamine kinase | ATP + Thiamin => ADP + H+ + Thiamin monophosphate | cytosol | 2.7.1.89 | WP_037561971.1 | -
L-aspartate oxidase | L-Aspartate + O2 => H+ + Hydrogen peroxide + Iminoaspartate | cytosol | 1.4.3.16 | - | -
Quinolinate synthase | Dihydroxyacetone phosphate + Iminoaspartate => 2 H2O + Phosphate + Quinolinate | cytosol | 2.5.1.72 | - | -
Nicotinate-nucleotide diphosphorylase (carboxylating) | 2 H+ + 5-Phospho-alpha-D-ribose 1-diphosphate + Quinolinate => CO2 + Nicotinate D-ribonucleotide + Diphosphate | cytosol | 2.4.2.19 | - | -
Biotin synthase | Dethiobiotin + 2 Sulfur <=> Biotin + Hydrogen sulfide | cytosol | 2.8.1.6 | WP_037562520.1 | -
Chorismate pyruvate lyase | Chorismate => 4-Hydroxybenzoate + Pyruvate | cytosol | 4.1.3.40 | WP_037564325.1 | -
Erythrose 4-phosphate dehydrogenase | D-Erythrose 4-phosphate + H2O + Nicotinamide adenine dinucleotide <=> 4-Phospho-D-erythronate + 2 H+ + Nicotinamide adenine dinucleotide - reduced | cytosol | 1.2.1.72 | - | -
Erythronate 4-phosphate (4per) dehydrogenase | 4-Phospho-D-erythronate + Nicotinamide adenine dinucleotide <=> H+ + Nicotinamide adenine dinucleotide - reduced + 2-Oxo-3-hydroxy-4-phosphobutanoate | cytosol | 1.1.1.290 | WP_081949937.1 | -
O-Phospho-4-hydroxy-L-threonine:2-oxoglutarate aminotransferase | L-Glutamate + 2-Oxo-3-hydroxy-4-phosphobutanoate <=> 2-Oxoglutarate + O-Phospho-4-hydroxy-L-threonine | cytosol | 2.6.1.52 | WP_037562333.1 | -
4-Hydroxy-L-threonine synthase | H2O + O-Phospho-4-hydroxy-L-threonine => 4-Hydroxy-L-threonine + Phosphate | cytosol | 4.2.3.1 | WP_037562458.1 | -
4-Hydroxy-L-threonine kinase | 4-Hydroxy-L-threonine + ATP => ADP + H+ + O-Phospho-4-hydroxy-L-threonine | cytosol | 2.7.1 | - | -
GDP diphosphokinase | ATP + GDP => AMP + H+ + Guanosine 3',5'-bis(diphosphate) | cytosol | 2.7.6.5 | WP_052080145.1 | -
Guanosine-3',5'-bis(diphosphate) 3'-diphosphatase | H2O + Guanosine 3',5'-bis(diphosphate) => GDP + Diphosphate | cytosol | 3.1.7.2 | WP_052080022.1 or WP_052080145.1 | -
Glutathione oxidoreductase | Oxidized glutathione + H+ + Nicotinamide adenine dinucleotide phosphate - reduced <=> 2 Reduced glutathione + Nicotinamide adenine dinucleotide phosphate | cytosol | 1.8.1.7 | - | -
GTP cyclohydrolase I | GTP + H2O => 2-Amino-4-hydroxy-6-(erythro-1,2,3-trihydroxypropyl)dihydropteridine triphosphate + Formate + H+ | cytosol | 3.5.4.16 | WP_077067530.1 | -
Dihydroneopterin triphosphate pyrophosphatase | 2-Amino-4-hydroxy-6-(erythro-1,2,3-trihydroxypropyl)dihydropteridine triphosphate + H2O => Dihydroneopterin monophosphate + H+ + Diphosphate | cytosol | 3.6.1.67 | WP_037562757.1 | -
Dihydroneopterin monophosphate dephosphorylase | Dihydroneopterin monophosphate + H2O => Dihydroneopterin + Phosphate | cytosol | 3.6.1.- | WP_037562757.1 | -
Dihydroneopterin aldolase reversible | Dihydroneopterin <=> 6-hydroxymethyl dihydropterin + Glycolaldehyde | cytosol | 4.1.2.25 | - | -
6-hydroxymethyl-dihydropterin pyrophosphokinase | 6-hydroxymethyl dihydropterin + ATP => 6-hydroxymethyl-dihydropterin pyrophosphate + AMP + H+ | cytosol | 2.7.6.3 | WP_037562884.1 | -
GTP diphosphokinase | ATP + GTP => AMP + Guanosine 3'-diphosphate 5'-triphosphate + H+ | cytosol | 2.7.6.5 | WP_052080145.1 | -
Guanosine 3'-diphosphate 5'-triphosphate 3'-diphosphatase | Guanosine 3'-diphosphate 5'-triphosphate + H2O => GTP + Diphosphate | cytosol | 3.1.7.2 | WP_052080022.1 or WP_052080145.1 | -
Hydroxyethylthiazole kinase | 4-Methyl-5-(2-hydroxyethyl)-thiazole + ATP => 4-Methyl-5-(2-phosphoethyl)-thiazole + ADP + H+ | cytosol | 2.7.1.50 | WP_037561160.1 | -
Hydroxymethylpyrimidine kinase (ATP) | 4-Amino-5-hydroxymethyl-2-methylpyrimidine + ATP => 4-Amino-2-methyl-5-phosphomethylpyrimidine + ADP + H+ | cytosol | 2.7.1.49 | WP_037561162.1 | -
Phosphomethylpyrimidine kinase | 4-Amino-2-methyl-5-phosphomethylpyrimidine + ATP => 2-Methyl-4-amino-5-hydroxymethylpyrimidine diphosphate + ADP | cytosol | 2.7.4.7 | WP_037561162.1 | -
Isochorismate synthase | Chorismate <=> Isochorismate | cytosol | 5.4.4.2 | - | -
Isochorismatase | H2O + Isochorismate => 2,3-Dihydro-2,3-dihydroxybenzoate + Pyruvate | cytosol | 3.3.2.1 | - | -
2,3-dihydro-2,3-dihydroxybenzoate dehydrogenase | 2,3-Dihydro-2,3-dihydroxybenzoate + Nicotinamide adenine dinucleotide <=> 2,3-Dihydroxybenzoate + H+ + Nicotinamide adenine dinucleotide - reduced | cytosol | 1.3.1.28 | WP_052080133.1 or WP_052080186.1 | -
2,3-dihydroxybenzoate adenylate synthase | 2,3-Dihydroxybenzoate + ATP + H+ => (2,3-Dihydroxybenzoyl)adenylate + Diphosphate | cytosol | 2.7.7.58 | - | -
Enterochelin synthase | 3 (2,3-Dihydroxybenzoyl)adenylate + 3 L-seryl-AMP => 6 AMP + Enterochelin + 6 H+ | cytosol | - | - | -
Lipoyl(octanoyl) transferase | H+ + Octanoyl-ACP (n-C8:0ACP) => Acyl carrier protein + Octanoate (protein bound) | cytosol | - | WP_052079800.1 | -
Lipoate synthase | [4Fe-4S] iron-sulfur cluster + 2 S-Adenosyl-L-methionine + H+ + Nicotinamide adenine dinucleotide + Octanoate (protein bound) => [2Fe-2S] iron-sulfur cluster + 2 5'-Deoxyadenosine + 2 Fe2+ + Lipoate (protein bound) + 2 L-Methionine + Nicotinamide adenine dinucleotide - reduced | cytosol | - | WP_037560459.1 | -
Biotin synthase | [2Fe-2S] iron-sulfur cluster + S-Adenosyl-L-methionine + Dethiobiotin => [2Fe-1S] desulfurated iron-sulfur cluster + Biotin + 5'-Deoxyadenosine + H+ + L-Methionine | cytosol | - | - | -
ISC [2Fe-2S] regeneration | [2Fe-1S] desulfurated iron-sulfur cluster + IscS with bound sulfur + IscU scaffold protein => 4 H+ + IscS sulfur acceptor protein + IscU with bound [2Fe-2S] cluster | cytosol | - | (WP_037561132.1 and WP_037561180.1) or (WP_037561180.1 and WP_037563546.1) or (WP_037563546.1 and WP_037563547.1) | -
ISC Cysteine desulfuration | L-Cysteine + IscS sulfur acceptor protein => L-Alanine + IscS with bound sulfur | cytosol | - | WP_037561180.1 or WP_037563547.1 | -
ISC [2Fe-2S] Synthesis II | Flavin adenine dinucleotide reduced + 2 Fe2+ + 2 IscS with bound sulfur + IscU with bound [2Fe-2S] cluster => Flavin adenine dinucleotide oxidized + 6 H+ + 2 IscS sulfur acceptor protein + IscU with two bound [2Fe-2S] clusters | cytosol | - | (WP_037561180.1 and WP_037563546.1) or (WP_037563546.1 and WP_037563547.1) | -
ISC [4Fe-4S] Reduction | Flavin adenine dinucleotide reduced + 2 H+ + IscU with two bound [2Fe-2S] clusters => Flavin adenine dinucleotide oxidized + IscU with bound [4Fe-4S] cluster | cytosol | - | WP_037561132.1 or (WP_037561180.1 and WP_037563546.1) or (WP_037563546.1 and WP_037563547.1) | -
ISC [4Fe-4S] Transfer | 4 H+ + IscU with bound [4Fe-4S] cluster => [4Fe-4S] iron-sulfur cluster + IscU scaffold protein | cytosol | - | (WP_037561180.1 and WP_037563546.1) or (WP_037563546.1 and WP_037563547.1) | -
ISC [2Fe-2S] Transfer | 4 H+ + IscU with bound [2Fe-2S] cluster => [2Fe-2S] iron-sulfur cluster + IscU scaffold protein | cytosol | - | (WP_037561180.1 and WP_037563546.1) or (WP_037563546.1 and WP_037563547.1) | -
5'-deoxyadenosine nuclosidase | 5'-Deoxyadenosine + H2O => 5'-deoxyribose + Adenine | cytosol | - | - | -
Sirohydrochlorin ferrochelatase | Fe2+ + Sirohydrochlorin => 3 H+ + Siroheme | cytosol | 4.99.1.4 | WP_037562198.1 | -
3-methyl-2-oxobutanoate hydroxymethyltransferase | 3-Methyl-2-oxobutanoate + H2O + 5,10-Methylenetetrahydrofolate => 2-Dehydropantoate + 5,6,7,8-Tetrahydrofolate | cytosol | 2.1.2.11 | WP_037560340.1 or WP_037564258.1 | -
2-dehydropantoate 2-reductase | 2-Dehydropantoate + H+ + Nicotinamide adenine dinucleotide phosphate - reduced => Nicotinamide adenine dinucleotide phosphate + (R)-Pantoate | cytosol | 1.1.1.169 | WP_037560343.1 or WP_037563563.1 | -
Pantothenate synthase | Beta-Alanine + ATP + (R)-Pantoate => AMP + H+ + (R)-Pantothenate + Diphosphate | cytosol | 6.3.2.1 | WP_037564257.1 | -
Pantothenate kinase | ATP + (R)-Pantothenate => D-4'-Phosphopantothenate + ADP + H+ | cytosol | 2.7.1.33 | WP_037564254.1 | -
Phosphopantothenate-cysteine ligase | D-4'-Phosphopantothenate + CTP + L-Cysteine => N-((R)-4-Phosphopantothenoyl)-L-cysteine + CMP + H+ + Diphosphate | cytosol | 6.3.2.5 | WP_052080287.1 or WP_081950160.1 | -
Phosphopantothenoylcysteine decarboxylase | N-((R)-4-Phosphopantothenoyl)-L-cysteine + H+ => CO2 + Pantetheine 4'-phosphate | cytosol | 4.1.1.36 | WP_052080287.1 or WP_081950160.1 | -
Pantetheine-phosphate adenylyltransferase | ATP + H+ + Pantetheine 4'-phosphate => Dephospho-CoA + Diphosphate | cytosol | 2.7.7.3 | WP_037560995.1 | -
Dephospho-CoA kinase | ATP + Dephospho-CoA => ADP + Coenzyme A + H+ | cytosol | 2.7.1.24 | - | -
NAD diphosphatase | H2O + Nicotinamide adenine dinucleotide => AMP + 2 H+ + NMN | cytosol | 3.6.1.9 | WP_037563460.1 | -
NAD kinase | ATP + Nicotinamide adenine dinucleotide => ADP + H+ + Nicotinamide adenine dinucleotide phosphate | cytosol | 2.7.1.23 | WP_052080111.1 | -
NADP phosphatase | H2O + Nicotinamide adenine dinucleotide phosphate => Nicotinamide adenine dinucleotide + Phosphate | cytosol | 3.1.3.- | - | -
Nicotinamidase | H2O + Nicotinamide => Nicotinate + Ammonium | cytosol | 3.5.1.19 | - | -
Naphthoate synthase | O-Succinylbenzoyl-CoA => Coenzyme A + 1,4-Dihydroxy-2-naphthoate | cytosol | 4.1.3.36 | WP_037560784.1 | -
Octanoate non-lipoylated apo domain ligase | ATP + H+ + Octanoate (n-C8:0) => AMP + Octanoate (protein bound) + Diphosphate | cytosol | - | WP_037563170.1 | -
Riboflavin kinase | ATP + Riboflavin => ADP + FMN + H+ | cytosol | 2.7.1.26 | WP_037561556.1 | -
FMN adenylyltransferase | ATP + FMN + H+ => Flavin adenine dinucleotide oxidized + Diphosphate | cytosol | 2.7.7.2 | WP_037561556.1 | -
FMN reductase | FMN + H+ + Nicotinamide adenine dinucleotide - reduced => Reduced FMN + Nicotinamide adenine dinucleotide | cytosol | 1.5.1.42 | WP_037563876.1 | -
(L-seryl)adenylate synthase | ATP + H+ + L-Serine <=> Diphosphate + L-seryl-AMP | cytosol | - | WP_037564848.1 | -
Glutamate-1-semialdehyde aminotransferase | L-Glutamate 1-semialdehyde <=> 5-Amino-4-oxopentanoate | cytosol | 5.4.3.8 | WP_052080130.1 | -
Porphobilinogen synthase | 2 5-Amino-4-oxopentanoate => H+ + 2 H2O + Porphobilinogen | cytosol | 4.2.1.24 | WP_037561840.1 | -
Hydroxymethylbilane synthase | H2O + 4 Porphobilinogen => Hydroxymethylbilane + 4 Ammonium | cytosol | 4.3.1.8 | - | -
Uroporphyrinogen-III synthase | Hydroxymethylbilane => H2O + Uroporphyrinogen III | cytosol | 4.2.1.75 | - | -
Uroporphyrinogen methyltransferase | 2 S-Adenosyl-L-methionine + Uroporphyrinogen III => 2 S-Adenosyl-L-homocysteine + Dihydrosirohydrochlorin + H+ | cytosol | 2.1.1.107 | - | -
Sirohydrochlorin dehydrogenase (NAD) | Dihydrosirohydrochlorin + Nicotinamide adenine dinucleotide => H+ + Nicotinamide adenine dinucleotide - reduced + Sirohydrochlorin | cytosol | 1.3.1.76 | WP_037562198.1 | -
Glutamyl-tRNA reductase | L-Glutamyl-tRNA(Glu) + H+ + Nicotinamide adenine dinucleotide phosphate - reduced => L-Glutamate 1-semialdehyde + Nicotinamide adenine dinucleotide phosphate + TRNA (Glu) | cytosol | 1.2.1.70 | - | -
Glutamyl-tRNA synthetase | ATP + L-Glutamate + TRNA (Glu) => AMP + L-Glutamyl-tRNA(Glu) + Diphosphate | cytosol | 6.1.1.24 | WP_037562776.1 | -

Genes: WP_037562458.1, WP_052079954.1, WP_052079835.1, WP_037562520.1, WP_037564393.1, WP_037564325.1, WP_052080133.1, WP_052080186.1, WP_052079871.1, WP_052080376.1, WP_037564010.1, WP_077067654.1, WP_037561169.1, WP_037562757.1, WP_037560343.1, WP_037563563.1, WP_037561925.1, WP_037561556.1, WP_037563876.1, WP_052080130.1, WP_052080145.1, WP_052080022.1, WP_037562776.1, WP_077067530.1, WP_037561160.1, WP_037561162.1, WP_037562884.1, WP_037561132.1, WP_037561180.1, WP_037563546.1, WP_037563547.1, WP_052079800.1, WP_037560459.1, WP_037560340.1, WP_037564258.1, WP_037563460.1, WP_052080111.1, WP_037560784.1, WP_037563170.1, WP_037562333.1, WP_037564109.1, WP_037564874.1, WP_037564257.1, WP_037564489.1, WP_081949937.1, WP_037564254.1, WP_037561840.1, WP_052080287.1, WP_081950160.1, WP_037560995.1, WP_037564848.1, WP_037562198.1, WP_037564098.1, WP_037561971.1, WP_037561161.1, WP_037561166.1, WP_037563514.1, WP_052079992.1